Acarbose and validamycin biosynthesis - Sphingomonas morindae
KEGG pathway smor00525
Organism: Sphingomonas morindae (Prokaryotes > Bacteria > Alphaproteobacteria > Sphingomonas)
Projected from a reference pathway through KEGG orthologs, so not all of it need apply to this organism.
Only part of this genome's gene assignments is listed here.
Class: Metabolism > Biosynthesis of other secondary metabolites

Reactions:
  D-Glucose 1-phosphate => dTDP-glucose. dTTP + D-Glucose 1-phosphate <=> Diphosphate + dTDP-glucose (R02328, EC 2.7.7.24). Catalysed by glucose-1-phosphate thymidylyltransferase: rfbA (LHA26_13755).
  dTDP-glucose => dTDP-4-oxo-6-deoxy-D-glucose. dTDP-glucose <=> dTDP-4-oxo-6-deoxy-D-glucose + H2O (R06513, EC 4.2.1.46). Catalysed by dTDP-glucose 4,6-dehydratase: rfbB (LHA26_13750).
